# Nicotinate and nicotinamide metabolism - Dictyoglomus thermophilum
KEGG pathway dth00760
Organism: Dictyoglomus thermophilum (Prokaryotes > Bacteria > Dictyoglomota > Dictyoglomus)
The steps and any description are KEGG's general ones. This genome's genes are matched to them by orthology.
Class: Metabolism > Metabolism of cofactors and vitamins

NAD biosynthesis, aspartate => quinolinate => NAD (module M00115, complete in this genome):
Step 1: L-Aspartate => Iminoaspartate. L-Aspartate + Oxygen <=> Iminoaspartate + Hydrogen peroxide (R00481, EC 1.4.3.16). Catalysed by L-aspartate oxidase: nadB (DICTH_0589).
Step 2: Iminoaspartate => Quinolinate. Quinolinate + 2 H2O + Orthophosphate <=> Iminoaspartate + Glycerone phosphate (R04292, EC 2.5.1.72). Catalysed by quinolinate synthase: nadA (DICTH_0590).
Step 3: Quinolinate => Nicotinate D-ribonucleotide. Nicotinate D-ribonucleotide + Diphosphate + CO2 <=> Quinolinate + 5-Phospho-alpha-D-ribose 1-diphosphate (R03348, EC 2.4.2.19). Catalysed by nicotinate-nucleotide pyrophosphorylase (carboxylating): nadC (DICTH_0588).
Step 4: Nicotinate D-ribonucleotide <=> Deamino-NAD+. ATP + Nicotinate D-ribonucleotide <=> Diphosphate + Deamino-NAD+ (R03005, EC 2.7.7.18). Catalysed by nicotinate-nucleotide adenylyltransferase: nadD (DICTH_1174).
Step 5: Deamino-NAD+ => NAD+. ATP + Deamino-NAD+ + L-Glutamine + H2O <=> AMP + Diphosphate + NAD+ + L-Glutamate (R00257, EC 6.3.5.1). Catalysed by NAD+ synthase (glutamine-hydrolysing): DICTH_0172, DICTH_1909.

Further reactions:
- Nicotinate D-ribonucleotide <=> Nicotinate. Nicotinate D-ribonucleotide + Diphosphate + ADP + Orthophosphate <=> Nicotinate + 5-Phospho-alpha-D-ribose 1-diphosphate + ATP + H2O + H+ (R01724, EC 6.3.4.21). Catalysed by nicotinate phosphoribosyltransferase: DICTH_1850.
- Nicotinate D-ribonucleotide => Nicotinate D-ribonucleoside. Nicotinate D-ribonucleotide + H2O <=> Nicotinate D-ribonucleoside + Orthophosphate (R03346, EC 3.1.3.5). Catalysed by 5'/3'-nucleotidase: surE (DICTH_0980).
- Nicotinamide D-ribonucleotide <=> NAD+. ATP + Nicotinamide D-ribonucleotide <=> Diphosphate + NAD+ (R00137, EC 2.7.7.18). Catalysed by nicotinate-nucleotide adenylyltransferase: nadD.
- NAD+ => NADP+. ATP + NAD+ <=> ADP + NADP+ (R00104, EC 2.7.1.23). Catalysed by NAD+ kinase: DICTH_0904.
- Nicotinamide D-ribonucleotide => Nicotinamide-beta-riboside. Nicotinamide D-ribonucleotide + H2O <=> Nicotinamide-beta-riboside + Orthophosphate (R02323, EC 3.1.3.5). Catalysed by 5'/3'-nucleotidase: surE.

Modules complete in this genome:
- NAD biosynthesis, aspartate => quinolinate => NAD (M00115)
